VPS35L: predicted functional interactions
Reactome functional interaction network. Organism: Homo sapiens.

- VPS35L has a predicted functional interaction (classifier score) with CCDC22 (0.91), CCDC93 (0.97), COMMD1 (0.91), VPS29 (0.91).